A KEGG organism pathway
Organism: Pseudomonas berkeleyensis MSPm1
The steps and any description are KEGG's general ones. This genome's genes are matched to them by orthology.
Only part of this genome's gene assignments is listed here.

Reaction sequence 1 (genes listed for only part of it):
Step 1: Glycine + Lipoylprotein => [Protein]-S8-aminomethyldihydrolipoyllysine + CO2. Reaction R03425.
Step 2: [Protein]-S8-aminomethyldihydrolipoyllysine + Tetrahydrofolate <=> Dihydrolipoylprotein + 5,10-Methylenetetrahydrofolate + Ammonia (R04125, EC 2.1.2.10). Catalysed by glycine cleavage system T protein (aminomethyltransferase): gcvT (HS968_01950), gcvT (HS968_07770).
Step 3: Dihydrolipoylprotein <=> Lipoylprotein. Dihydrolipoylprotein + NAD+ <=> Lipoylprotein + NADH + H+ (R03815, EC 1.8.1.4). Catalysed by dihydrolipoyl dehydrogenase: lpdA (HS968_06460), lpdA (HS968_12735).
Step 4: From the substrate of step 2: Glycine + Tetrahydrofolate => Ammonia + 5,10-Methylenetetrahydrofolate. Glycine + Tetrahydrofolate + NAD+ <=> 5,10-Methylenetetrahydrofolate + Ammonia + CO2 + NADH + H+ (R01221, EC 1.4.1.27). Catalysed by dihydrolipoyl dehydrogenase: lpdA; glycine cleavage system T protein (aminomethyltransferase): gcvT.

Further reactions:
  Enzyme N6-(dihydrolipoyl)lysine <=> Enzyme N6-(lipoyl)lysine. Enzyme N6-(dihydrolipoyl)lysine + NAD+ <=> Enzyme N6-(lipoyl)lysine + NADH + H+ (R07618, EC 1.8.1.4). Catalysed by dihydrolipoyl dehydrogenase: lpdA.

Name of this pathway: Lipoic acid metabolism - Pseudomonas berkeleyensis MSPm1
KEGG pathway pber00785
Class: Metabolism > Metabolism of cofactors and vitamins
